Pathway: Glycerophospholipid metabolism - Subdoligranulum variabile
KEGG pathway svj00564
Organism: Subdoligranulum variabile (Prokaryotes > Bacteria > Clostridia > Subdoligranulum)
Projected from a reference pathway through KEGG orthologs, so not all of it need apply to this organism.
Class: Metabolism > Lipid metabolism

## Reactions
- sn-Glycero-3-phosphocholine => sn-Glycerol 3-phosphate + Choline. sn-Glycero-3-phosphocholine + H2O <=> Choline + sn-Glycerol 3-phosphate (R01030, EC 3.1.4.46). Catalysed by glycerophosphoryl diester phosphodiesterase: NQ490_09990.
- sn-Glycerol 3-phosphate <=> Glycerone phosphate. sn-Glycerol 3-phosphate + NAD+ <=> Glycerone phosphate + NADH + H+ (R00842, EC 1.1.1.94). Catalysed by glycerol-3-phosphate dehydrogenase (NAD(P)+): NQ490_11060.
- sn-Glycerol 3-phosphate <=> Glycerone phosphate. sn-Glycerol 3-phosphate + NADP+ <=> Glycerone phosphate + NADPH + H+ (R00844, EC 1.1.1.94). Catalysed by glycerol-3-phosphate dehydrogenase (NAD(P)+): NQ490_11060.
- sn-Glycerol 3-phosphate <=> Glycerone phosphate. sn-Glycerol 3-phosphate + FAD <=> Glycerone phosphate + FADH2 (R00848, EC 1.1.5.3). Catalysed by glycerol-3-phosphate dehydrogenase: NQ490_04880.
- sn-Glycero-3-phosphoethanolamine => Ethanolamine + sn-Glycerol 3-phosphate. sn-Glycero-3-phosphoethanolamine + H2O <=> Ethanolamine + sn-Glycerol 3-phosphate (R01470, EC 3.1.4.46). Catalysed by glycerophosphoryl diester phosphodiesterase: NQ490_09990.
- CDP-diacylglycerol => Phosphatidylglycerophosphate. CDP-diacylglycerol + sn-Glycerol 3-phosphate <=> CMP + Phosphatidylglycerophosphate (R01801, EC 2.7.8.5). Catalysed by CDP-diacylglycerol---glycerol-3-phosphate 3-phosphatidyltransferase: pgsA (NQ490_03885).
- Phosphatidylglycerophosphate => Phosphatidylglycerol. Phosphatidylglycerophosphate + H2O <=> Phosphatidylglycerol + Orthophosphate (R02029, EC 3.1.3.27). Catalysed by phosphatidylglycerophosphatase: NQ490_03840.
- Phosphatidylglycerol => Cardiolipin. 2 Phosphatidylglycerol <=> Cardiolipin + Glycerol (R07390, EC 2.7.8.-). Catalysed by cardiolipin synthase A/B: cls (NQ490_08350).
